Glycerophospholipid metabolism in Zonotrichia albicollis

Class: Membrane lipid metabolism. Proteins placed by automatic annotation (unreviewed entries).

Member: glycerone-phosphate O-acyltransferase (EC 2.3.1.42). Genes: GNPAT (A0A8D2M6C9)
  dihydroxyacetone phosphate + hexadecanoyl-CoA = 1-hexadecanoylglycerone 3-phosphate + CoA [RHEA:40715]
  dihydroxyacetone phosphate + an acyl-CoA = a 1-acylglycerone 3-phosphate + CoA [RHEA:17657]
